Organism: Shewanella halifaxensis HAW-EB4. Proteins placed by automatic annotation (unreviewed entries).

Member: phosphogluconate dehydratase (EC 4.2.1.12). Genes: edd (Shal_1951, B0TSD6)
  6-phospho-D-gluconate = 2-dehydro-3-deoxy-6-phospho-D-gluconate + H2O [RHEA:17277]

Pathway: Entner-Doudoroff pathway (carbohydrate metabolism) in Shewanella halifaxensis HAW-EB4.
